Pathway: Cyanoamino acid metabolism - Haemophilus parainfluenzae
KEGG pathway hpr00460
Organism: Haemophilus parainfluenzae (Prokaryotes > Bacteria > other Gammaproteobacteria > Haemophilus)
The steps and any description are KEGG's general ones. This genome's genes are matched to them by orthology.
Class: Metabolism > Metabolism of other amino acids

[Reactions]
  L-Asparagine => L-Aspartate. L-Asparagine + H2O <=> L-Aspartate + Ammonia (R00485, EC 3.5.1.1). Catalysed by L-asparaginase: PARA_06270.
  Glycine <=> L-Serine. 5,10-Methylenetetrahydrofolate + Glycine + H2O <=> Tetrahydrofolate + L-Serine (R00945, EC 2.1.2.1). Catalysed by glycine hydroxymethyltransferase: PARA_01610.

[Other genes on the map]
  PARA_07660: asparagine synthetase
